GMP biosynthesis in Ruficoccus amylovorans

Class: Purine metabolism. Proteins placed by automatic annotation (unreviewed entries).

Sub-pathway: GMP from XMP (L-Gln route)
Step 1 of 1: GMP synthase (glutamine-hydrolyzing) (EC 6.3.5.2). Genes: guaA (H5P28_03380, A0A842HC78)
  XMP + L-glutamine + ATP + H2O = GMP + L-glutamate + AMP + diphosphate + 2 H(+) [RHEA:11680]
